Organism: Fusarium zealandicum. Proteins placed by automatic annotation (unreviewed entries).

Sub-pathway: formate from formaldehyde (glutathione route)
Step 1 of 3: S-(hydroxymethyl)glutathione synthase (EC 4.4.1.22). Genes: FZEAL_2385 (A0A8H4URJ9)
  S-(hydroxymethyl)glutathione = glutathione + formaldehyde [RHEA:22488]

Pathway: formaldehyde degradation (one-carbon metabolism) in Fusarium zealandicum.
